DIBOA-glucoside biosynthesis

Organism: Panicum hallii
Source: PhalliiCyc enzyme list, placed on PMN pathways by enzyme name (computationally predicted pathway/genome database)

Reaction steps:
1. (1S,2R)-1-C-(indol-3-yl)glycerol 3-phosphate => indole + D-glyceraldehyde 3-phosphate (EC 4.1.2.8; RXN0-2381)
   enzyme: indoleglycerol phosphate aldolase, encoded by Pahal.2G052300, Pahal.9G051000, Pahal.9G051100, Pahal.9G051200, Pahal.9G051300
2. indole + dioxygen + a reduced [NADPH-hemoprotein reductase] => indolin-2-one + an oxidized [NADPH-hemoprotein reductase] + H2O (EC 1.14.14.153; RXN-6681)
   enzyme: indole monooxygenase, encoded by Pahal.7G208000, Pahal.7G046500, Pahal.7G207900, Pahal.8G166500, Pahal.8G166600, Pahal.8G260700
3. indolin-2-one + dioxygen + a reduced [NADPH-hemoprotein reductase] => 3-hydroxyindolin-2-one + an oxidized [NADPH-hemoprotein reductase] + H2O (EC 1.14.14.157; RXN-6682)
   enzyme: indolin-2-one monooxygenase, encoded by Pahal.6G003500, Pahal.7G115700, Pahal.8G187101, Pahal.6G003700, Pahal.8G260500, Pahal.6G003800, Pahal.6G005050, Pahal.7G207800, Pahal.6G095300, Pahal.7G116000, Pahal.7G115750, Pahal.7G115800
4. 3-hydroxyindolin-2-one + dioxygen + a reduced [NADPH-hemoprotein reductase] => HBOA + an oxidized [NADPH-hemoprotein reductase] + H2O (EC 1.14.14.109; RXN-6683)
   enzyme: 3-hydroxyindolin-2-one monooxygenase, encoded by Pahal.8G260600
5. HBOA + dioxygen + a reduced [NADPH-hemoprotein reductase] => DIBOA + an oxidized [NADPH-hemoprotein reductase] + H2O + H+ (EC 1.14.14.110; RXN-6684)
   no enzyme is linked to this step in the database
6. UDP-α-D-glucose + DIBOA => DIBOA-β-D-glucoside + UDP (EC 2.4.1.202; RXN-7021)
   enzyme: DIBOA 2-D-glucosyltransferase, encoded by Pahal.2G080700, Pahal.2G081700, Pahal.2G081800, Pahal.2G081900, Pahal.2G082000, Pahal.2G082200, Pahal.9G027100, Pahal.9G082100, Pahal.9G082250, Pahal.6G284700

Genes (34): Pahal.2G052300, Pahal.9G051000, Pahal.9G051100, Pahal.9G051200, Pahal.9G051300, Pahal.7G208000, Pahal.7G046500, Pahal.7G207900, Pahal.8G166500, Pahal.8G166600, Pahal.8G260700, Pahal.6G003500, Pahal.7G115700, Pahal.8G187101, Pahal.6G003700, Pahal.8G260500, Pahal.6G003800, Pahal.6G005050, Pahal.7G207800, Pahal.6G095300, Pahal.7G116000, Pahal.7G115750, Pahal.7G115800, Pahal.8G260600, Pahal.2G080700, Pahal.2G081700, Pahal.2G081800, Pahal.2G081900, Pahal.2G082000, Pahal.2G082200, Pahal.9G027100, Pahal.9G082100, Pahal.9G082250, Pahal.6G284700

Identifier: PWY-6949
Synonyms: DIBOA biosynthesis; DIBOA-Glc biosynthesis
Pathway class: Phytoalexin Biosynthesis
Linked pathways: DIMBOA-glucoside biosynthesis
Expected taxonomic range: Magnoliopsida
Expected taxonomic range: Magnoliopsida
References: PMID 11556781, 10385992, 12620350, 9235894, 18192444, 19577780, 10804466, 12239364

Summary (from the reference record of this pathway):
General Background Benzoxazinoids were identified in the early 1960s as secondary metabolites of the grasses (including the major agricultural crops maize (Zea mays), wheat (Triticum aestivum), and rye (Secale cereale)) that function as natural pesticides and exhibit allelopathic properties [PMID 10804466]. Benzoxazinoids are synthesized in two subfamilies of the Poaceae and sporadically in single species of the dicots [PMID 19577780]. They play an important role in defense against pests such as insects, pathogenic fungi and bacteria. The most common benzoxazinoids are DIBOA and DIMBOA. Since the aglycone benzoxazinoids are autotoxic, they are stored in glucosylated forms that have reduced chemical reactivity [PMID 10804466]. The glucosides are stored in the vacuoles [PMID 12239364]. This allows the plants to store the toxic compounds in anticipation of pathogen attacks, prompting the suggestion to name these compounds "phytoanticipins". About This Pathway The synthesis of benzoxazinoids starts with the cleavage of indole-3-glycerol phosphate (an intermediate in tryptophan biosynthesis) to form indole. Indole is a volatile compound and can be used, in conjunction with several terpenoids, to form cocktails of volatile products that are used in parasitic defense [PMID 11556781]. However, indole can be directed to the pathway described here, where is it converted into benzoxazinoids by a series of cytochrome P450-dependent monooxygenases. In successive reactions catalyzed by Bx2, Bx3, Bx4 and Bx5 four oxygen atoms are introduced into the indole moiety, producing DIBOA, whichis glucosylated by the enzymes Bx8 and Bx9, forming DIBOA-β-D-glucoside. DIBOA is the main benzoxazinoid in barley. Some plants, like maize, continue by modifying DIBOA-β-D-glucoside into DIMBOA-β-D-glucoside. This is described in pathway DIMBOA-glucoside biosynthesis.
